Organism: Mus musculus
Source: Rat Genome Database disease ontology annotations
Evidence codes: ISO sequence orthology

Genes annotated directly (1):
- Mrps25 (mitochondrial ribosomal protein S25): ISO from ClinVar; ISO from OMIM

Disease: combined oxidative phosphorylation deficiency 50
A combined oxidative phosphorylation deficiency that has material basis in homozygous or compound heterozygous mutation in the MRPS25 gene on chromosome 3p25.1.
Identifier: DOID:0112111
Synonyms: COXPD50
Parent terms: is a autosomal recessive disease; is a combined oxidative phosphorylation deficiency
